A KEGG organism pathway
Organism: Monoraphidium neglectum (Eukaryotes > Plants > Green algae > Chlorophyceae)
Derived from the reference map by orthology, which does not show that the pathway is active here.

## Reactions
2-Oxo-3-hydroxy-4-phosphobutanoate <=> O-Phospho-4-hydroxy-L-threonine. O-Phospho-4-hydroxy-L-threonine + 2-Oxoglutarate <=> 2-Oxo-3-hydroxy-4-phosphobutanoate + L-Glutamate (R05085, EC 2.6.1.52). Catalysed by phosphoserine aminotransferase: MNEG_10488.
D-Ribose 5-phosphate + D-Glyceraldehyde 3-phosphate + L-Glutamine => Pyridoxal phosphate. D-Ribose 5-phosphate + D-Glyceraldehyde 3-phosphate + L-Glutamine <=> Pyridoxal phosphate + L-Glutamate + 3 H2O + Orthophosphate (R10089, EC 4.3.3.6). Catalysed by pyridoxal 5'-phosphate synthase pdxS subunit: MNEG_14628; pyridoxal 5'-phosphate synthase pdxT subunit: MNEG_5303.
O-Phospho-4-hydroxy-L-threonine => 4-Hydroxy-L-threonine. O-Phospho-4-hydroxy-L-threonine + H2O <=> 4-Hydroxy-L-threonine + Orthophosphate (R05086, EC 4.2.3.1). Catalysed by threonine synthase: MNEG_4997.
Pyridoxal => Pyridoxal phosphate. ATP + Pyridoxal <=> ADP + Pyridoxal phosphate (R00174, EC 2.7.1.35). Catalysed by pyridoxine kinase: MNEG_9483.
Pyridoxal phosphate => Pyridoxal. Pyridoxal phosphate + H2O <=> Pyridoxal + Orthophosphate (R00173, EC 3.1.3.74). Catalysed by pyridoxal phosphate phosphatase PHOSPHO2: MNEG_10651.
Pyridoxine => Pyridoxine phosphate. ATP + Pyridoxine <=> ADP + Pyridoxine phosphate (R01909, EC 2.7.1.35). Catalysed by pyridoxine kinase: MNEG_9483.
Pyridoxine phosphate => Pyridoxine. Pyridoxine + Orthophosphate <=> Pyridoxine phosphate + H2O (R01911, EC 3.1.3.74). Catalysed by pyridoxal phosphate phosphatase PHOSPHO2: MNEG_10651.
Pyridoxamine => Pyridoxamine phosphate. ATP + Pyridoxamine <=> ADP + Pyridoxamine phosphate (R02493, EC 2.7.1.35). Catalysed by pyridoxine kinase: MNEG_9483.
Pyridoxamine phosphate => Pyridoxamine. Pyridoxamine + Orthophosphate <=> Pyridoxamine phosphate + H2O (R02494, EC 3.1.3.74). Catalysed by pyridoxal phosphate phosphatase PHOSPHO2: MNEG_10651.

This pathway is Vitamin B6 metabolism - Monoraphidium neglectum.
KEGG pathway mng00750
Class: Metabolism > Metabolism of cofactors and vitamins

## Modules complete in this genome
Pyridoxal phosphate biosynthesis, R5P + glyceraldehyde-3P + glutamine => pyridoxal-P (M00916)
